Glutamate biosynthesis I

Organism: Sorghum bicolor
Source: Plant Reactome R-SBI-1119596; GO: L-glutamate biosynthetic process (GO:0097054)

Inferred computationally, by protein orthology, from the curated rice pathway; names of forms and residue numbers follow that pathway's proteins.

Parent pathway: Amino acid biosynthesis

Steps:

(1) glutamate synthase (NADPH)
L-Gln + 2OG + NADPH + H+ → 2 L-Glu + NADP+
Takes place in: plastid stroma
Enzyme or catalyst: glutamate synthase (NADPH) [cytosol], glutamate synthase (NADPH) activity (EC 1.4.1.13)
Where:
  L-Gln = L-glutamine zwitterion
  2OG = 2-oxoglutarate(2-)
  L-Glu = L-glutamate(1-)
  glutamate synthase (NADPH) = any of Homologues of hydroxyacid oxidase 1 (LOC_OS07G42440.1), LOC8074729, LOC8083916, SORBI_3002G036000
  Homologues of hydroxyacid oxidase 1 (LOC_OS07G42440.1) = any of SORBI_3002G374700, LOC8060683

Participating genes (5): LOC8060683, LOC8074729, LOC8083916, SORBI_3002G036000, SORBI_3002G374700